Carbohydrate metabolism > nucleotide sugar biosynthesis > GDP-D-mannose biosynthesis > GDP-D-mannose pyrophosphorylase (VTC1)
Petunia axillaris, MapMan bin assignment (PLAZA 5.0)

Identifier: 3.13.1.1
Parent bin: Carbohydrate metabolism > nucleotide sugar biosynthesis > GDP-D-mannose biosynthesis

Genes assigned to this bin (3):
- Peaxi162Scf00584g00016
- Peaxi162Scf00611g00037
- Peaxi162Scf00658g00419
